MapMan bin: Protein homeostasis > ubiquitin-proteasome system > ubiquitin-fold protein deconjugation > SUMO deconjugation > protease (ELS)
Species: Triticum dicoccoides
Database: MapMan bin assignment (PLAZA 5.0)
Identifier: 19.2.3.2.1
Parent bin: Protein homeostasis > ubiquitin-proteasome system > ubiquitin-fold protein deconjugation > SUMO deconjugation

Genes assigned to this bin (5):
- LOC119268044 (ubiquitin-like-specific protease ESD4)
- LOC119353347 (ubiquitin-like-specific protease 1A)
- LOC119285730 (putative ubiquitin-like-specific protease 1B)
- LOC119296125 (ubiquitin-like-specific protease ESD4)
- TRIDC2BG016480
